Organism: Actinidia chinensis var. chinensis. Proteins placed by automatic annotation (unreviewed entries).

Sub-pathway: L-homocysteine from S-adenosyl-L-homocysteine
Step 1 of 1: adenosylhomocysteinase (EC 3.13.2.1). Genes: CEY00_Acc29690 (A0A2R6PDU6), CEY00_Acc18072 (A0A2R6QGH1), CEY00_Acc08798 (A0A2R6R8R2), CEY00_Acc00144 (A0A2R6S063)
  S-adenosyl-L-homocysteine + H2O = L-homocysteine + adenosine [RHEA:21708]

Pathway: L-homocysteine biosynthesis (amino-acid biosynthesis) in Actinidia chinensis var. chinensis.
